ecModel (Yeast-Species-GEMs, ec_Kluyveromyces_lactis_GEM): Nitrogen metabolism
Organism: Kluyveromyces lactis
4 reactions and 5 genes.

1. glutamate dehydrogenase (NADP) (r_0471), EC 1.4.1.4
   2-oxoglutarate + ammonium + H+ + NADPH -> H2O + L-glutamate + NADP(+)  (cytoplasm)
   Genes: GDH3 or GDH1

2. glutamate dehydrogenase (NAD) (No1) (r_0470No1)
   H2O + L-glutamate + NAD + 1.1574e-05 prot_Q6CRJ9 -> 2-oxoglutarate + ammonium + H+ + NADH  (cytoplasm)
   Genes: GDH2

3. glutamate synthase (NADH2) (r_0472), EC 1.4.1.14
   2-oxoglutarate + H+ + L-glutamine + NADH -> 2 L-glutamate + NAD  (cytoplasm)
   Genes: GLT1

4. glutamine synthetase (No1) (r_0476No1)
   ammonium + ATP + L-glutamate + 5.2709e-06 prot_Q874T6 -> ADP + H+ + L-glutamine + phosphate  (cytoplasm)
   Genes: GLN1

Genes: GDH3, GDH1, GLT1, GDH2, GLN1